Fatty acid beta-oxidation in Bradyrhizobium uaiense

Class: Lipid metabolism. Proteins placed by automatic annotation (unreviewed entries).

Member: long-chain-acyl-CoA dehydrogenase (EC 1.3.8.8); medium-chain acyl-CoA dehydrogenase (EC 1.3.8.7). Genes: FNJ47_40400 (A0A6P1BUB3)
  a long-chain 2,3-saturated fatty acyl-CoA + oxidized [electron-transfer flavoprotein] + H(+) = a long-chain (2E)-enoyl-CoA + reduced [electron-transfer flavoprotein] [RHEA:17721]
  a medium-chain 2,3-saturated fatty acyl-CoA + oxidized [electron-transfer flavoprotein] + H(+) = a medium-chain (2E)-enoyl-CoA + reduced [electron-transfer flavoprotein] [RHEA:14477]
Member: 3-hydroxyacyl-CoA dehydrogenase (EC 1.1.1.35). Genes: FNJ47_35345 (A0A6P1BRW3), FNJ47_40410 (A0A6P1BTL0), FNJ47_43415 (A0A6P1BXE8)
  a (3S)-3-hydroxyacyl-CoA + NAD(+) = a 3-oxoacyl-CoA + NADH + H(+) [RHEA:22432]
Other members. Genes: FNJ47_11810 (A0A6P1BDY0), FNJ47_40840 (A0A6P1BTV6), FNJ47_45150 (A0A6P1BVW5)
